EMBL GEMs Pantoea ananatis LMG 20103: 4 hydroxyphenylacetate catabolism
Organism: Pantoea ananatis LMG 20103
7 reactions and 6 genes.
The model file names no subsystems; reactions are grouped by the subsystem or pathway that their identifiers have in BiGG, VMH, KEGG or MetaCyc, so a group may be only a fragment of its pathway.

1. 4 hydroxyphenylacetate 3 monooxygenase FADH2, EC 1.14.14.9
   FADH2 + O2 + 4-Hydroxyphenylacetate → FAD + H2O + 3-4-Dihydroxyphenylacetate  (cytosol)
   Genes: WP_041457721.1

2. 3 4 dihydroxyphenylacetate 2 3 dioxygenase, EC 1.13.11.15
   O2 + 3-4-Dihydroxyphenylacetate → H+ + 2-Hydroxy-5-carboxymethylmuconate-Semialdehyde  (cytosol)

3. 5 carboxymethyl 2 hydroxymuconate delta isomerase, EC 5.3.3.10
   5-Carboxymethyl-2-hydroxymuconate → 5-Carboxy-2-oxohept-3-enedioate  (cytosol)
   Genes: WP_013025416.1

4. 5 carboxy 2 oxohept 3 enedioate decarboxylation
   H+ + 5-Carboxy-2-oxohept-3-enedioate → CO2 + 2-Hydroxyhepta-2-4-dienedioate  (cytosol)
   Genes: WP_013026004.1

5. 2hh24dd hydratase
   H2O + 2-Hydroxyhepta-2-4-dienedioate → 4-Hydroxy-2-ketopimelate  (cytosol)
   Genes: WP_041457569.1

6. 4h2kpi Lyase, EC 4.1.2.52
   4-Hydroxy-2-ketopimelate → Pyruvate + Succinic semialdehyde  (cytosol)
   Genes: WP_041457571.1

7. 4 hydroxyphenylacetate 3 monooxygenase nadh, EC 1.14.14.9
   H+ + NADH + O2 + 4-Hydroxyphenylacetate → H2O + NAD+ + 3-4-Dihydroxyphenylacetate  (cytosol)
   Genes: WP_013026405.1 or WP_041457721.1

Genes: WP_041457569.1, WP_041457571.1, WP_041457721.1, WP_013025416.1, WP_013026405.1, WP_013026004.1